juvenile-onset Parkinson's disease
Mus musculus, Rat Genome Database disease ontology annotations

An early-onset Parkinson's disease that is characterized by onset of motor symptoms prior to 21 years of age.

Identifier: DOID:0060893
Synonyms: juvenile-onset Parkinson disease
Parent terms: is a early-onset Parkinson's disease
Evidence codes: ISO sequence orthology

Genes annotated directly (1):
- Park7 (Parkinson disease (autosomal recessive, early onset) 7): ISO from ClinVar PMID:25741868
